Organism: Marchantia polymorpha
Source: MapMan bin assignment (MapMan store resource 538)

Genes assigned to this bin (2):
- mapoly0003s0242
- mapoly0075s0073

MapMan bin: Phytohormone action > jasmonic acid > biosynthesis > oxophytodienoate export protein (JASSY)
Identifier: 11.7.1.5
Parent bin: Phytohormone action > jasmonic acid > biosynthesis
